# Oxidative phosphorylation - Nocardia huaxiensis
KEGG pathway nhu00190
Organism: Nocardia huaxiensis (Prokaryotes > Bacteria > Actinomycetota > Nocardia)
Genes are placed on KEGG's reference pathway by orthology. The organism may not use every step.
Class: Metabolism > Energy metabolism

Genes
  H0264_18250: NADH-quinone oxidoreductase subunit
  H0264_23970: NADH-quinone oxidoreductase subunit
  H0264_23975: NADH-quinone oxidoreductase subunit
  H0264_23980: NADH-quinone oxidoreductase subunit

Modules complete in this genome
  Succinate dehydrogenase, prokaryotes (M00149)
  Cytochrome bc1 complex respiratory unit (M00151)
  Cytochrome c oxidase, prokaryotes (M00155)
  F-type ATPase, prokaryotes and chloroplasts (M00157)
